DUMP biosynthesis in Oryza barthii

Class: Pyrimidine metabolism. Proteins placed by automatic annotation (unreviewed entries).

Sub-pathway: dUMP from dCTP (dUTP route)
Step 2 of 2: dUTP diphosphatase (EC 3.6.1.23). Genes: OBART03G28880 (A0A0D3FM78)
  dUTP + H2O = dUMP + diphosphate + H(+) [RHEA:10248]
